MapMan bin: Carbohydrate metabolism > starch metabolism > biosynthesis
Species: Brachypodium distachyon
Database: MapMan bin assignment (PLAZA 5.0)
Identifier: 3.2.2
Parent bin: Carbohydrate metabolism > starch metabolism
Child terms with annotated genes: Carbohydrate metabolism > starch metabolism > biosynthesis > plastidial phosphoglucose isomerase (1); Carbohydrate metabolism > starch metabolism > biosynthesis > plastidial phosphoglucomutase (1); Carbohydrate metabolism > starch metabolism > biosynthesis > ADP-glucose pyrophosphorylase (5); Carbohydrate metabolism > starch metabolism > biosynthesis > starch synthase activities (10); Carbohydrate metabolism > starch metabolism > biosynthesis > starch branching enzyme (4); Carbohydrate metabolism > starch metabolism > biosynthesis > ISA1-ISA2 isoamylase-type starch debranching complex (2)

Carbohydrate metabolism > starch metabolism > biosynthesis > plastidial phosphoglucose isomerase (1):
LOC100828035

Carbohydrate metabolism > starch metabolism > biosynthesis > plastidial phosphoglucomutase (1):
LOC100838190

Carbohydrate metabolism > starch metabolism > biosynthesis > ADP-glucose pyrophosphorylase (5):
- LOC100824186 (glucose-1-phosphate adenylyltransferase large subunit 3, chloroplastic/amyloplastic)
- LOC100830583 (glucose-1-phosphate adenylyltransferase large subunit 4, chloroplastic/amyloplastic)
- LOC100832788 (glucose-1-phosphate adenylyltransferase small subunit, chloroplastic/amyloplastic)
- LOC100837929 (glucose-1-phosphate adenylyltransferase small subunit 1, chloroplastic/amyloplastic)
- LOC100839765 (glucose-1-phosphate adenylyltransferase large subunit)

Carbohydrate metabolism > starch metabolism > biosynthesis > starch synthase activities (10):
- LOC100821718 (starch synthase 3, chloroplastic/amyloplastic)
- LOC100834221 (soluble starch synthase 2-1, chloroplastic/amyloplastic)
- LOC100832486 (granule-bound starch synthase 1, chloroplastic/amyloplastic)
- LOC100842237 (granule-bound starch synthase 1b, chloroplastic/amyloplastic)
- LOC100836774 (protein PTST, chloroplastic)
- LOC100826095 (starch synthase 1, chloroplastic/amyloplastic)
- LOC100822651 (soluble starch synthase 2-2, chloroplastic/amyloplastic)
- LOC100835372 (soluble starch synthase 2-2, chloroplastic/amyloplastic)
- LOC100836636 (probable starch synthase 4, chloroplastic/amyloplastic)
- LOC100825259 (starch synthase 3, chloroplastic/amyloplastic)

Carbohydrate metabolism > starch metabolism > biosynthesis > starch branching enzyme (4):
LOC100826523 LOC100831694 LOC100841615 LOC100841966

Carbohydrate metabolism > starch metabolism > biosynthesis > ISA1-ISA2 isoamylase-type starch debranching complex (2):
LOC100825202, LOC100845703
